# Phytohormone action > abscisic acid > perception and signalling > receptor activities > recruitment factor (CAR)

Organism: Spirodela polyrhiza
Source: MapMan bin assignment (PLAZA 5.0)

Genes assigned to this bin (2):
- Spipo18G0033200
- Spipo19G0038600

Identifier: 11.1.2.1.2
Parent bin: Phytohormone action > abscisic acid > perception and signalling > receptor activities
